L-histidine degradation into L-glutamate in Labilithrix luteola

Class: Amino-acid degradation. Proteins placed by automatic annotation (unreviewed entries).

Sub-pathway: N-formimidoyl-L-glutamate from L-histidine
Step 1 of 3: histidine ammonia-lyase (EC 4.3.1.3). Genes: hutH (AKJ09_09876, A0A0K1QBW6)
  L-histidine = trans-urocanate + NH4(+) [RHEA:21232]
Step 2 of 3: urocanate hydratase (EC 4.2.1.49). Genes: hutU (AKJ09_07855, A0A0K1Q699)
  4-imidazolone-5-propanoate = trans-urocanate + H2O [RHEA:13101]
